Organism: Saitozyma podzolica. Proteins placed by automatic annotation (unreviewed entries).

Sub-pathway: UDP-alpha-D-xylose from UDP-alpha-D-glucuronate
Step 1 of 1: UDP-glucuronate decarboxylase (EC 4.1.1.35). Genes: UXS1 (EHS25_003067, A0A427YCD9)
  UDP-alpha-D-glucuronate + H(+) = UDP-alpha-D-xylose + CO2 [RHEA:23916]

Pathway: UDP-alpha-D-xylose biosynthesis (nucleotide-sugar biosynthesis) in Saitozyma podzolica.
